L-valine degradation in Vreelandella arcis

Class: Amino-acid degradation. Proteins placed by automatic annotation (unreviewed entries).

Member: 3-hydroxyisobutyrate dehydrogenase (EC 1.1.1.31). Genes: SAMN04487951_103273 (A0A1G9ZXS7)
  3-hydroxy-2-methylpropanoate + NAD(+) = 2-methyl-3-oxopropanoate + NADH + H(+) [RHEA:17681]
